A KEGG organism pathway
Organism: Glycocaulis abyssi (Prokaryotes > Bacteria > Alphaproteobacteria > Glycocaulis)
Projected from a reference pathway through KEGG orthologs, so not all of it need apply to this organism.
Only part of this genome's gene assignments is listed here.

[Reaction sequence 1 (genes listed for only part of it)]
Step 1: Acetyl-CoA => Pyruvate. Reaction R01196 or R10866.
Step 2: Pyruvate => Phosphoenolpyruvate. ATP + Pyruvate + Orthophosphate <=> AMP + Phosphoenolpyruvate + Diphosphate (R00206, EC 2.7.9.1). Catalysed by pyruvate, orthophosphate dikinase: ppdK (AB6B38_06275).
Step 3: Phosphoenolpyruvate => Oxaloacetate. Reaction R00345.
Step 4: Oxaloacetate => (S)-Malate. (S)-Malate + NAD+ <=> Oxaloacetate + NADH + H+ (R00342, EC 1.1.1.37). Catalysed by malate dehydrogenase: mdh (AB6B38_11085).
Step 5: (S)-Malate <=> Fumarate. (S)-Malate <=> Fumarate + H2O (R01082, EC 4.2.1.2). Catalysed by fumarate hydratase, class II: fumC (AB6B38_05530).
Step 6: Fumarate <=> Succinate. Quinone + Succinate <=> Hydroquinone + Fumarate (R02164, EC 1.3.5.1). Catalysed by succinate dehydrogenase flavoprotein subunit: sdhA (AB6B38_08790); succinate dehydrogenase cytochrome b subunit: sdhC (AB6B38_08800); succinate dehydrogenase membrane anchor subunit: sdhD (AB6B38_08795).
Step 7: Succinate => Succinyl-CoA. ATP + Succinate + CoA <=> ADP + Orthophosphate + Succinyl-CoA (R00405, EC 6.2.1.5). Catalysed by succinyl-CoA synthetase alpha subunit: sucD (AB6B38_10345); succinyl-CoA synthetase beta subunit: sucC (AB6B38_10325).
Step 8: Succinyl-CoA => 2-Oxoglutarate. Reaction R01197.
Step 9: 2-Oxoglutarate => Isocitrate. Isocitrate + NADP+ <=> 2-Oxoglutarate + CO2 + NADPH + H+ (R00267, EC 1.1.1.42). Catalysed by isocitrate dehydrogenase: AB6B38_06655.
Step 10: Isocitrate => cis-Aconitate. Isocitrate <=> cis-Aconitate + H2O (R01900, EC 4.2.1.3). Catalysed by aconitate hydratase A / 2-methylisocitrate dehydratase: acnA (AB6B38_10635).
Step 11: cis-Aconitate => Citrate. Citrate <=> cis-Aconitate + H2O (R01325, EC 4.2.1.3). Catalysed by aconitate hydratase A / 2-methylisocitrate dehydratase: acnA.
Step 12: Citrate => (3S)-Citryl-CoA. Reaction R01322.
Step 13: (3S)-Citryl-CoA => Oxaloacetate + Acetyl-CoA. Reaction R00354.

[Further reactions]
  Acetyl-CoA => Malonyl-CoA. ATP + Acetyl-CoA + HCO3- <=> ADP + Orthophosphate + Malonyl-CoA (R00742, EC 6.4.1.2). Catalysed by acetyl-CoA carboxylase, biotin carboxylase subunit: accC (AB6B38_02575); acetyl-CoA carboxylase carboxyl transferase subunit beta: accD (AB6B38_10515); acetyl-CoA carboxylase biotin carboxyl carrier protein: accB (AB6B38_02580).
  (S)-Methylmalonyl-CoA => (R)-Methylmalonyl-CoA. (R)-Methylmalonyl-CoA <=> (S)-Methylmalonyl-CoA (R02765, EC 5.1.99.1). Catalysed by methylmalonyl-CoA/ethylmalonyl-CoA epimerase: mce (AB6B38_03515).
  Acetoacetyl-CoA => Acetyl-CoA. 2 Acetyl-CoA <=> CoA + Acetoacetyl-CoA (R00238, EC 2.3.1.9). Catalysed by acetyl-CoA C-acetyltransferase: AB6B38_05975.
  5,10-Methylenetetrahydrofolate => 5-Methyltetrahydrofolate. 5-Methyltetrahydrofolate + NAD+ <=> 5,10-Methylenetetrahydrofolate + NADH + H+ (R07168, EC 1.5.1.54). Catalysed by methylenetetrahydrofolate reductase (NADH): metF (AB6B38_13895).
  Acetate => Acetyl-CoA. ATP + Acetate + CoA <=> AMP + Diphosphate + Acetyl-CoA (R00235, EC 6.2.1.1). Catalysed by acetyl-CoA synthetase: acs (AB6B38_11060).

The pathway described above: Carbon fixation pathways in prokaryotes - Glycocaulis abyssi
KEGG pathway gaby00720
Class: Metabolism > Energy metabolism
